Cobalamine/B12 biosynthesis in Brevundimonas subvibrioides ATCC 15264

Genome GCF_000144605.1 (Alphaproteobacteria); 5 of 24 orthologous groups present.

- CysG, Uroporphyrinogen-III C-methyltransferase (COG0007; EC 2.1.1.107): BRESU_RS07360 (WP_013268909.1, 461 aa)
- CobL, Precorrin-6B methylase 2 (COG2242; EC 2.1.1.132): BRESU_RS03270 (WP_013268072.1, 248 aa)
- CobN, Cobalamin biosynthesis protein CobN, Mg-chelatase (COG1429; EC 6.6.1.2): BRESU_RS15315 (WP_013270472.1, 1257 aa)
- CobT2, Cobalamin biosynthesis cobaltochelatase CobT subunit (COG4547; EC 6.6.1.2): BRESU_RS03555 (WP_013268129.1, 627 aa)
- PduO, Cob(II)alamin adenosyltransferase (COG2096; EC 2.5.1.17): BRESU_RS00160 (WP_013267451.1, 190 aa)
Not found in this genome: CobF (COG2243), CobJ (COG1010), CobM (COG2875), CobK (COG2099), CobL (COG2241), CobH (COG2082), CobB (COG1797), BtuR (COG2109), CobQ (COG1492), CbiB (COG1270), CobY (COG2266), CobU (COG2087), CobS (COG0368), CbiK (COG4822), SirB (COG2138), CbiG (COG2073), CbiD (COG1903), CobT (COG2038), CbiZ (COG1865)
